A KEGG organism pathway
Organism: Paenibacillus woosongensis (Prokaryotes > Bacteria > Bacilli > Paenibacillus)
Derived from the reference map by orthology, which does not show that the pathway is active here.

## Reactions
* Catechol => 2-Hydroxymuconate semialdehyde. Catechol + Oxygen <=> 2-Hydroxymuconate semialdehyde (R00816, EC 1.13.11.2). Catalysed by catechol 2,3-dioxygenase: QNH46_11935, QNH46_11950.
* 4-Hydroxy-2-oxopentanoate => Acetaldehyde + Pyruvate. Acetaldehyde + Pyruvate <=> 4-Hydroxy-2-oxopentanoate (R00750, EC 4.1.3.39). Catalysed by 4-hydroxy 2-oxovalerate aldolase: QNH46_07665, QNH46_08355.
* 3-Oxoadipyl-CoA => Succinyl-CoA + Acetyl-CoA. Succinyl-CoA + Acetyl-CoA <=> CoA + 3-Oxoadipyl-CoA (R00829, EC 2.3.1.16). Catalysed by acetyl-CoA acyltransferase: QNH46_11840.
* 3-Hydroxypimeloyl-CoA => 3-Oxopimeloyl-CoA. 3-Hydroxypimeloyl-CoA + NAD+ <=> 3-Oxopimeloyl-CoA + NADH + H+ (R05305, EC 1.1.1.35). Catalysed by 3-hydroxyacyl-CoA dehydrogenase: QNH46_11835.
* 3-Oxopimeloyl-CoA => Glutaryl-CoA. 3-Oxopimeloyl-CoA + CoA <=> Glutaryl-CoA + Acetyl-CoA (R05586, EC 2.3.1.16). Catalysed by acetyl-CoA acyltransferase: QNH46_11840.
* (S)-3-Hydroxybutanoyl-CoA => Acetoacetyl-CoA. (S)-3-Hydroxybutanoyl-CoA + NADP+ <=> Acetoacetyl-CoA + NADPH + H+ (R01976, EC 1.1.1.157). Catalysed by 3-hydroxybutyryl-CoA dehydrogenase: QNH46_14290.
* Acetoacetyl-CoA => Acetyl-CoA. 2 Acetyl-CoA <=> CoA + Acetoacetyl-CoA (R00238, EC 2.3.1.16, 2.3.1.9). Catalysed by acetyl-CoA C-acetyltransferase: QNH46_12845; acetyl-CoA acyltransferase: QNH46_11840.
* 3-Sulfocatechol => 2-Hydroxymuconate. 3-Sulfocatechol + Oxygen + H2O <=> 2-Hydroxymuconate + Sulfite (R07795, EC 1.13.11.2). Catalysed by catechol 2,3-dioxygenase: QNH46_11935, QNH46_11950.

Name of this pathway: Benzoate degradation - Paenibacillus woosongensis
KEGG pathway pwn00362
Class: Metabolism > Xenobiotics biodegradation and metabolism
